Vancomycin resistance - Mesotoga infera
KEGG pathway minf01502
Organism: Mesotoga infera (Prokaryotes > Bacteria > Thermotogota > Mesotoga)
Projected from a reference pathway through KEGG orthologs, so not all of it need apply to this organism.
Class: Human Diseases > Drug resistance: antimicrobial

[Interactions and regulation (reference wiring, genes placed by orthology)]
- Vancomycin is linked to MESINF_0439 [vanSB] (relation type not given).

[Genes]
- MESINF_0439: Signal transduction histidine kinase [K18345; EC 2.7.13.3]
- MESINF_1690: ATP-grasp enzyme, D-alanine-D-alanine ligase [K01921; EC 6.3.2.4]
- ddl (MESINF_2211): D-alanine--D-alanine ligase [K01921; EC 6.3.2.4]
- alr (MESINF_2214): Alanine racemase [K01775; EC 5.1.1.1]
- MESINF_1960: UDP-N-acetylmuramoyl-tripeptide--D-alanyl-D-alanine ligase [K01929; EC 6.3.2.10]
- mraY (MESINF_1961): Phospho-N-acetylmuramoyl-pentapeptide-transferase [K01000; EC 2.7.8.13]
- murG (MESINF_1964): UDP-N-acetylglucosamine--N-acetylmuramyl-(pentapeptide) pyrophosphoryl-undecaprenol N-acetylglucosamine transferase [K02563; EC 2.4.1.227]
